One subsystem of EMBL GEMs Tsukamurella pseudospumae JCM 13375, a genome-scale metabolic model of Tsukamurella pseudospumae JCM 13375: 37 reactions and 25 genes.
The model file names no subsystems; reactions are grouped by the subsystem or pathway that their identifiers have in BiGG, VMH, KEGG or MetaCyc, so a group may be only a fragment of its pathway.

1. 4 aminobutyrate reversible transport in via proton symport
   4-Aminobutanoate [extracellular space] + H+ [extracellular space] <=> 4-Aminobutanoate [cytosol] + H+ [cytosol]
   Genes: WP_068573002.1 or WP_082778108.1

2. Acetoacetate transport via proton symport
   Acetoacetate [extracellular space] + H+ [extracellular space] <=> Acetoacetate [cytosol] + H+ [cytosol]

3. Acetaldehyde reversible transport
   Acetaldehyde [extracellular space] <=> Acetaldehyde [cytosol]
   Genes: none (spontaneous)

4. 2 oxoglutarate reversible transport via symport
   2-Oxoglutarate [extracellular space] + H+ [extracellular space] <=> 2-Oxoglutarate [cytosol] + H+ [cytosol]
   Genes: WP_068746793.1

5. L arganine reversible transport via proton symport
   L-Arginine [extracellular space] + H+ [extracellular space] => L-Arginine [cytosol] + H+ [cytosol]
   Genes: WP_068746957.1

6. ARGtiDF
   L-Arginine [extracellular space] <=> L-Arginine [cytosol]
   Genes: WP_068746272.1

7. Aspartate transport via proton symport (2 H)
   L-Aspartate [extracellular space] + 2 H+ [extracellular space] => L-Aspartate [cytosol] + 2 H+ [cytosol]
   Genes: WP_082789177.1

8. Butyrate transport via proton symport, reversible
   Butyrate (n-C4:0) [extracellular space] + H+ [extracellular space] <=> Butyrate (n-C4:0) [cytosol] + H+ [cytosol]

9. Benzoate transport (diffusion)
   Benzoate [extracellular space] <=> Benzoate [cytosol]
   Genes: none (spontaneous)

10. CAATPS
   ATP [cytosol] + 2 Calcium [cytosol] + H2O [cytosol] => ADP [cytosol] + Phosphate [cytosol] + 2 Calcium [extracellular space] + H+ [extracellular space]
   Genes: WP_068575353.1

11. Lysine/Cadaverine antiporter
   1,5-Diaminopentane [cytosol] + H+ [extracellular space] + L-Lysine [extracellular space] => H+ [cytosol] + L-Lysine [cytosol] + 1,5-Diaminopentane [extracellular space]

12. LYStiDF
   L-Lysine [extracellular space] <=> L-Lysine [cytosol]
   Genes: WP_068746272.1

13. Choline transport via proton symport
   Choline [extracellular space] + H+ [extracellular space] <=> Choline [cytosol] + H+ [cytosol]
   Genes: WP_068744118.1

14. CO2 transporter via diffusion
   CO2 [extracellular space] <=> CO2 [cytosol]
   Genes: none (spontaneous)

15. Deoxycytidine transport in via proton symport
   Deoxycytidine [extracellular space] + H+ [extracellular space] => Deoxycytidine [cytosol] + H+ [cytosol]
   Genes: WP_068746977.1

16. Deoxyribose transport via ABC system
   ATP [cytosol] + H2O [cytosol] + Deoxyribose [extracellular space] => ADP [cytosol] + H+ [cytosol] + Phosphate [cytosol] + Deoxyribose [cytosol]

17. Fumarate transport via proton symport (2 H)
   Fumarate [extracellular space] + 2 H+ [extracellular space] => Fumarate [cytosol] + 2 H+ [cytosol]
   Genes: WP_082789177.1

18. D-glucose transport in via proton symport
   D-Glucose [extracellular space] + H+ [extracellular space] => D-Glucose [cytosol] + H+ [cytosol]
   Genes: WP_068744739.1

19. Guanine reversible transport via proton symport
   Guanine [extracellular space] + H+ [extracellular space] => Guanine [cytosol] + H+ [cytosol]
   Genes: WP_068573595.1

20. H2O transport via diffusion
   H2O [extracellular space] <=> H2O [cytosol]
   Genes: none (spontaneous)

21. H2St
   Hydrogen sulfide [extracellular space] <=> Hydrogen sulfide [cytosol]
   Genes: none (spontaneous)

22. Hypoxanthine reversible transport via proton symport
   H+ [extracellular space] + Hypoxanthine [extracellular space] => H+ [cytosol] + Hypoxanthine [cytosol]
   Genes: WP_068573595.1

23. Potassium reversible transport  via proton symport
   H+ [extracellular space] + Potassium [extracellular space] => H+ [cytosol] + Potassium [cytosol]
   Genes: WP_068570005.1

24. L lysine reversible transport via proton symport
   H+ [extracellular space] + L-Lysine [extracellular space] => H+ [cytosol] + L-Lysine [cytosol]
   Genes: WP_068746019.1

25. Malate transport via proton symport (2 H)
   2 H+ [extracellular space] + L-Malate [extracellular space] => 2 H+ [cytosol] + L-Malate [cytosol]
   Genes: WP_082789177.1

26. Sodium proton antiporter  HNA is 11
   Sodium [cytosol] + H+ [extracellular space] => H+ [cytosol] + Sodium [extracellular space]
   Genes: WP_068743923.1 or WP_068744462.1 or WP_068745043.1 or WP_068745051.1 or WP_068746340.1 or WP_082789303.1

27. Ammonia reversible transport
   Ammonium [extracellular space] <=> Ammonium [cytosol]
   Genes: WP_068744618.1 (can also be spontaneous)

28. NO transport (diffusion)
   Nitric oxide [extracellular space] <=> Nitric oxide [cytosol]

29. O2 transport  diffusion
   O2 [extracellular space] <=> O2 [cytosol]
   Genes: none (spontaneous)

30. Ornithine transport via diffusion
   Ornithine [extracellular space] <=> Ornithine [cytosol]
   Genes: WP_068746272.1

31. Pantothenate reversible transport via proton symport
   H+ [extracellular space] + (R)-Pantothenate [extracellular space] <=> H+ [cytosol] + (R)-Pantothenate [cytosol]
   Genes: WP_068572910.1

32. L proline reversible transport via proton symport
   H+ [extracellular space] + L-Proline [extracellular space] <=> H+ [cytosol] + L-Proline [cytosol]
   Genes: WP_068570105.1 or WP_068743976.1

33. Na+/Proline-L symporter
   Sodium [extracellular space] + L-Proline [extracellular space] => Sodium [cytosol] + L-Proline [cytosol]
   Genes: WP_068743976.1

34. Spermidine transport out via proton antiport
   Spermidine [cytosol] + H+ [extracellular space] => H+ [cytosol] + Spermidine [extracellular space]
   Genes: WP_068745684.1

35. Succinate transport via proton symport (2 H)
   2 H+ [extracellular space] + Succinate [extracellular space] => 2 H+ [cytosol] + Succinate [cytosol]
   Genes: WP_082789177.1

36. Succinate transport via proton symport
   H+ [extracellular space] + Succinate [extracellular space] <=> H+ [cytosol] + Succinate [cytosol]
   Genes: WP_082778087.1

37. Uridine transport in via proton symport
   H+ [extracellular space] + Uridine [extracellular space] => H+ [cytosol] + Uridine [cytosol]
   Genes: WP_068746977.1

Subsystem: Transport, extracellular